AGORA2 Streptococcus massiliensis DSM 18628: NAD metabolism
Organism: Streptococcus massiliensis DSM 18628
12 reactions and 9 genes.

1. NAD Kinase, EC 2.7.1.23
   ATP + NAD+ => ADP + H+ + NADP+  (cytosol)
   Genes: A3I3_RS0102790

2. NAD kinase (dTTP), EC 2.7.1.23
   dTTP + NAD+ => dTDP + H+ + NADP+  (cytosol)
   Genes: A3I3_RS0102790

3. nicotinamide-nucleotide adenylyltransferase, EC 2.7.7.1, 2.7.7.18
   ATP + H+ + NMN => NAD+ + Diphosphate  (cytosol)
   Genes: A3I3_RS0101740

4. NMN phosphatase, EC 3.1.3.2
   ADP + H+ + NMN => ATP + N-Ribosylnicotinamide  (cytosol)
   Genes: A3I3_RS0101740

5. Purine-Nucleoside Phosphorylase, EC 2.4.2.-, 2.4.2.1
   phosphate + N-Ribosylnicotinamide <=> H+ + Nicotinamide + alpha-D-Ribose 1-phosphate  (cytosol)
   Genes: (A3I3_RS0109035 or A3I3_RS0109030) or A3I3_RS0109030

6. nicotinamidase, EC 3.5.1.19
   H2O + Nicotinamide => Nicotinate + Ammonium  (cytosol)
   Genes: A3I3_RS0107755

7. NAPRTase, EC 2.4.2.11
   H+ + Nicotinate + 5-Phospho-alpha-D-ribose 1-diphosphate => Nicotinate D-ribonucleotide + Diphosphate  (cytosol)
   Genes: A3I3_RS0105625

8. Nicotinate-Nucleotide Adenylyltransferase, EC 2.7.7.1, 2.7.7.18
   ATP + H+ + Nicotinate D-ribonucleotide => Deamino-NAD+ + Diphosphate  (cytosol)
   Genes: A3I3_RS0107710

9. NAD synthase (nh3), EC 6.3.1.5, 6.3.5.1
   ATP + Deamino-NAD+ + Ammonium => AMP + H+ + NAD+ + Diphosphate  (cytosol)
   Genes: A3I3_RS0105620

10. Nicotinate-nucleotide dimethylbenzimidazole phosphoribosyltransferase, EC 2.4.2.21
   5,6-Dimethylbenzimidazole + Nicotinate D-ribonucleotide => N1-(5-Phospho-alpha-D-ribosyl)-5,6-dimethylbenzimidazole + H+ + Nicotinate  (cytosol)

11. nucleotide phosphatase, EC 2.4.2.1
   H+ + Nicotinate + alpha-D-Ribose 1-phosphate <=> Nicotinate D-ribonucleoside + phosphate  (cytosol)
   Genes: A3I3_RS0109035 or A3I3_RS0109030

12. NADH peroxidase
   Hydrogen peroxide + H+ + NADH => 2 H2O + NAD+  (cytosol)
   Genes: A3I3_RS0109120

Genes: A3I3_RS0102790, A3I3_RS0105620, A3I3_RS0105625, A3I3_RS0101740, A3I3_RS0107755, A3I3_RS0107710, A3I3_RS0109035, A3I3_RS0109030, A3I3_RS0109120